Galactose metabolism - Arcanobacterium haemolyticum
KEGG pathway ahe00052
Organism: Arcanobacterium haemolyticum (Prokaryotes > Bacteria > Actinomycetota > Arcanobacterium)
Genes are placed on KEGG's reference pathway by orthology. The organism may not use every step.
Class: Metabolism > Carbohydrate metabolism

Galactose degradation, Leloir pathway, galactose => alpha-D-glucose-1P (module M00632, complete in this genome):
(1) D-Galactose <=> alpha-D-Galactose (R10619, EC 5.1.3.3). Catalysed by aldose 1-epimerase: Arch_0999.
(2) alpha-D-Galactose => alpha-D-Galactose 1-phosphate. ATP + alpha-D-Galactose <=> ADP + alpha-D-Galactose 1-phosphate (R01092, EC 2.7.1.6). Catalysed by galactokinase: Arch_1164.
(3) alpha-D-Galactose 1-phosphate + UDP-glucose <=> UDP-alpha-D-galactose + D-Glucose 1-phosphate. UDP-glucose + alpha-D-Galactose 1-phosphate <=> D-Glucose 1-phosphate + UDP-alpha-D-galactose (R00955, EC 2.7.7.12). Catalysed by UDPglucose--hexose-1-phosphate uridylyltransferase: Arch_1168.
(4) UDP-alpha-D-galactose <=> UDP-glucose. UDP-glucose <=> UDP-alpha-D-galactose (R00291, EC 5.1.3.2). Catalysed by UDP-glucose 4-epimerase: Arch_1167.

Further reactions:
* D-Tagatose 6-phosphate <=> D-Tagatose 1,6-bisphosphate. D-Tagatose 6-phosphate + ATP <=> D-Tagatose 1,6-bisphosphate + ADP (R03236, EC 2.7.1.11). Catalysed by 6-phosphofructokinase 1: Arch_1291.
* D-Tagatose 6-phosphate <=> D-Tagatose 1,6-bisphosphate. CTP + D-Tagatose 6-phosphate <=> CDP + D-Tagatose 1,6-bisphosphate (R03237, EC 2.7.1.11). Catalysed by 6-phosphofructokinase 1: Arch_1291.
* D-Tagatose 6-phosphate <=> D-Tagatose 1,6-bisphosphate. UTP + D-Tagatose 6-phosphate <=> UDP + D-Tagatose 1,6-bisphosphate (R03238, EC 2.7.1.11). Catalysed by 6-phosphofructokinase 1: Arch_1291.
* D-Tagatose 6-phosphate <=> D-Tagatose 1,6-bisphosphate. ITP + D-Tagatose 6-phosphate <=> IDP + D-Tagatose 1,6-bisphosphate (R03239, EC 2.7.1.11). Catalysed by 6-phosphofructokinase 1: Arch_1291.
* Lactose => alpha-D-Glucose + D-Galactose. Lactose + H2O <=> alpha-D-Glucose + D-Galactose (R01678, EC 3.2.1.23). Catalysed by beta-galactosidase: Arch_1292.
* alpha-D-Glucose <=> alpha-D-Glucose 6-phosphate. ATP + alpha-D-Glucose <=> ADP + alpha-D-Glucose 6-phosphate (R01786, EC 2.7.1.2). Catalysed by glucokinase: Arch_0056, Arch_0330.
* Galactan => D-Galactose. Galactan + H2O <=> D-Galactose + Galactan (R01105, EC 3.2.1.23). Catalysed by beta-galactosidase: Arch_1292.
* Sucrose => D-Glucose + D-Fructose. Sucrose + H2O <=> D-Fructose + D-Glucose (R00801, EC 3.2.1.20). Catalysed by alpha-glucosidase: Arch_0377.
* D-Glucose 1-phosphate <=> alpha-D-Glucose 6-phosphate (R00959, EC 5.4.2.2). Catalysed by phosphoglucomutase: Arch_0131.

Modules complete in this genome:
* Galactose degradation, Leloir pathway, galactose => alpha-D-glucose-1P (M00632)
* UDP-Gal biosynthesis, Gal => UDP-Gal (M00554)
